Organism: Pisum sativum
Source: MapMan bin assignment (PLAZA 5.0)

Sucrose (56):
Psat7g116120, Psat4g035880, Psat6g162600, Psat5g173320, Psat6g079280, Psat5g142400, Psat1g139760, Psat4g175520, Psat2g186960, Psat1g099120, Psat7g177880, Psat5g292240, Psat1g111680, Psat1g122960, Psat0s1258g0040, Psat1g048360, Psat7g021760, Psat5g001280, Psat6g186400, Psat0s1953g0240, Psat6g003120, Psat4g188080, Psat6g153400, Psat7g016600, Psat3g194080,
Psat6g021280, Psat6g049360, Psat3g014160, Psat5g255000, Psat2g041960, Psat6g108920, Psat2g129680, Psat6g084360, Psat2g005800, Psat7g051280, Psat5g157680, Psat0s4343g0040, Psat6g112400, Psat6g021200, Psat2g043240, Psat5g227440, Psat2g016640, Psat4g070520, Psat7g010400, Psat0s3165g0080, Psat3g021440, Psat1g077120, Psat2g178640, Psat2g055960, Psat7g169280,
Psat4g197200, Psat5g142160, Psat5g289360, Psat4g080080, Psat4g019440, Psat3g031240

Gluconeogenesis (6):
Psat0ss7919g0200, Psat1g099120, Psat2g135640, Psat4g028880, Psat4g120760, Psat6g210360

Fermentation (16):
Psat0s3493g0080, Psat0s3493g0120, Psat1g199560, Psat3g125480, Psat3g125520, Psat4g056840, Psat4g070040, Psat4g070120, Psat4g125120, Psat4g126400, Psat5g080800, Psat5g081280, Psat5g081320, Psat5g081400, Psat5g081480, Psat6g166680

Plastidial glycolysis (13):
Psat2g173720, Psat6g194760, Psat1g096960, Psat6g113960, Psat7g139080, Psat7g139120, Psat6g223200, Psat5g136760, Psat1g028040, Psat3g040800, Psat4g116320, Psat2g081160, Psat7g053560

Nucleotide sugar biosynthesis (64):
Psat7g019040, Psat0s3433g0160, Psat2g185800, Psat4g068200, Psat0s2005g0120, Psat1g087000, Psat5g191720, Psat3g077320, Psat1g090360, Psat5g113640, Psat3g033280, Psat7g217760, Psat6g033440, Psat0s1757g0040, Psat7g025200, Psat2g038640, Psat3g104320, Psat6g066240, Psat0s2402g0080, Psat7g220640, Psat7g036120, Psat7g020320, Psat1g078720, Psat3g001600, Psat2g155320,
Psat1g127040, Psat1g128600, Psat1g006880, Psat0s2845g0200, Psat6g165480, Psat0ss7220g0080, Psat0s1641g0040, Psat1g164120, Psat0s2005g0080, Psat0s2005g0040, Psat0s3258g0040, Psat5g282880, Psat4g176560, Psat7g188400, Psat4g196000, Psat3g204280, Psat1g087040, Psat4g066400, Psat1g087240, Psat0s4805g0040, Psat1g066080, Psat2g129040, Psat5g100240, Psat2g132960, Psat3g168160,
Psat3g102600, Psat1g053480, Psat4g048280, Psat2g179280, Psat2g174720, Psat5g040640, Psat6g066200, Psat5g084360, Psat7g088440, Psat7g061040, Psat2g018080, Psat4g026720, Psat6g034400, Psat0s4805g0160

Starch (54):
Psat6g201960, Psat6g001000, Psat0s3776g0040, Psat1g147640, Psat1g073520, Psat6g172720, Psat5g006360, Psat1g080960, Psat3g034640, Psat5g162400, Psat7g184120, Psat0s3561g0040, Psat3g063520, Psat1g066720, Psat6g174120, Psat6g244000, Psat7g189080, Psat5g050480, Psat4g132240, Psat5g011520, Psat5g265560, Psat0s398g0040, Psat7g184160, Psat6g175360, Psat4g008080,
Psat3g201200, Psat5g110720, Psat0s2502g0200, Psat6g013080, Psat7g092080, Psat1g180640, Psat4g114240, Psat0s1999g0080, Psat6g073400, Psat4g076800, Psat3g162320, Psat7g197880, Psat3g097440, Psat2g005160, Psat1g138200, Psat5g065400, Psat6g029040, Psat5g122160, Psat2g066440, Psat1g204400, Psat5g067720, Psat0s2670g0080, Psat5g173680, Psat0s4284g0040, Psat0s698g0160,
Psat3g015760, Psat5g016480, Psat5g076760, Psat7g134200

Trehalose (11):
Psat2g073600 Psat7g022760 Psat5g079240 Psat5g227480 Psat4g071040 Psat1g006800 Psat7g054440 Psat4g138000 Psat7g151280 Psat7g066240 Psat5g137840

Oligosaccharide (8):
Psat4g039000, Psat2g005600, Psat3g018520, Psat6g153600, Psat0s3224g0200, Psat1g055560, Psat3g072120, Psat0s2597g0160

Sorbitol (2):
Psat6g091760, Psat7g138800

Mannose (5):
Psat2g174880, Psat3g205480, Psat6g183400, Psat7g128920, Psat7g138800

Galactose (1):
Psat4g021800

Ribose (1):
Psat1g007800

Oxidative pentose phosphate pathway (20):
Psat3g169360, Psat3g194000, Psat3g187680, Psat6g038760, Psat3g014680, Psat6g221800, Psat4g195840, Psat0s4330g0040, Psat6g238800, Psat6g039000, Psat3g176560, Psat3g207000, Psat5g074120, Psat5g198560, Psat1g084200, Psat7g028480, Psat2g131640, Psat7g065880, Psat5g200720, Psat6g133960

MapMan bin: Carbohydrate metabolism
Identifier: 3
Child terms with annotated genes: Carbohydrate metabolism > sucrose metabolism (56); Carbohydrate metabolism > gluconeogenesis (6); Carbohydrate metabolism > fermentation (16); Carbohydrate metabolism > plastidial glycolysis (13); Carbohydrate metabolism > nucleotide sugar biosynthesis (64); Carbohydrate metabolism > starch metabolism (54); Carbohydrate metabolism > trehalose metabolism (11); Carbohydrate metabolism > oligosaccharide metabolism (8); Carbohydrate metabolism > sorbitol metabolism (2); Carbohydrate metabolism > mannose metabolism (5); Carbohydrate metabolism > galactose metabolism (1); Carbohydrate metabolism > ribose metabolism (1); Carbohydrate metabolism > oxidative pentose phosphate pathway (20)
